Coenzyme F0 biosynthesis in Methanofollis fontis

Class: Cofactor biosynthesis. Proteins placed by automatic annotation (unreviewed entries).

Member: 5-amino-6-(D-ribitylamino)uracil--L-tyrosine 4-hydroxyphenyl transferase (EC 2.5.1.147). Genes: cofH (CUJ86_02045, A0A483CVY7), cofH (CUJ86_01990, A0A483CZ07)
  5-amino-6-(D-ribitylamino)uracil + L-tyrosine + S-adenosyl-L-methionine = 5-amino-5-(4-hydroxybenzyl)-6-(D-ribitylimino)-5,6-dihydrouracil + 2-iminoacetate + 5'-deoxyadenosine + L-methionine + H(+) [RHEA:55200]
Member: 7,8-didemethyl-8-hydroxy-5-deazariboflavin synthase (EC 4.3.1.32). Genes: cofG (CUJ86_10385, A0A483CNF3)
  5-amino-5-(4-hydroxybenzyl)-6-(D-ribitylimino)-5,6-dihydrouracil + S-adenosyl-L-methionine = 7,8-didemethyl-8-hydroxy-5-deazariboflavin + 5'-deoxyadenosine + L-methionine + NH4(+) + H(+) [RHEA:55204]
